Organism: Musa acuminata
Source: MapMan bin assignment (PLAZA 5.0)

Biosynthesis (17):
Ma02_g14780, Ma04_g10140, Ma04_g29400, Ma04_g38030, Ma05_g02500, Ma05_g15540, Ma06_g23770, Ma06_g32880, Ma07_g01260, Ma07_g11750, Ma07_g20270, Ma08_g06800, Ma08_g12610, Ma09_g10080, Ma09_g10100, Ma09_g11420, Ma10_g25410

Perception and signalling (50):
Ma04_g15710, Ma06_g03020, Ma06_g09270, Ma02_g21830, Ma09_g25510, Ma03_g27460, Ma10_g26830, Ma10_g21790, Ma06_g02720, Ma08_g25390, Ma03_g03290, Ma10_g10140, Ma04_g09640, Ma02_g16410, Ma09_g17410, Ma11_g22080, Ma10_g14590, Ma06_g34440, Ma06_g01930, Ma05_g13880, Ma09_g03860, Ma06_g11000, Ma04_g08530, Ma04_g15790, Ma04_g10610,
Ma05_g31850, Ma10_g27910, Ma02_g15650, Ma02_g17720, Ma10_g25510, Ma08_g19640, Ma09_g15670, Ma10_g20150, Ma04_g37650, Ma10_g19600, Ma03_g09810, Ma08_g05560, Ma06_g35270, Ma08_g15570, Ma09_g04540, Ma07_g09130, Ma10_g05210, Ma01_g03690, Ma02_g17190, Ma04_g19650, Ma02_g08820, Ma08_g21980, Ma07_g25420, Ma04_g15180, Ma08_g21120

Conjugation and degradation (6):
Ma03_g06900, Ma04_g18900, Ma04_g28360, Ma07_g07210, Ma08_g23970, Ma09_g14710

Transport (4):
Ma02_g18610, Ma06_g02520, Ma07_g08710, Ma11_g22490

MapMan bin: Phytohormone action > abscisic acid
Identifier: 11.1
Parent bin: Phytohormone action
Child terms with annotated genes: Phytohormone action > abscisic acid > biosynthesis (17); Phytohormone action > abscisic acid > perception and signalling (50); Phytohormone action > abscisic acid > conjugation and degradation (6); Phytohormone action > abscisic acid > transport (4)
